MapMan bin: Cellular respiration > oxidative phosphorylation > NADH dehydrogenase complex > non-core modules
Species: Lolium perenne
Database: MapMan bin assignment (PLAZA 5.0)
Identifier: 2.4.1.4
Parent bin: Cellular respiration > oxidative phosphorylation > NADH dehydrogenase complex
Child terms with annotated genes: Cellular respiration > oxidative phosphorylation > NADH dehydrogenase complex > non-core modules > alpha subcomplex (9); Cellular respiration > oxidative phosphorylation > NADH dehydrogenase complex > non-core modules > carbonic anhydrase component (gamma-CA) (2); Cellular respiration > oxidative phosphorylation > NADH dehydrogenase complex > non-core modules > component CAL (1); Cellular respiration > oxidative phosphorylation > NADH dehydrogenase complex > non-core modules > beta subcomplex (8); Cellular respiration > oxidative phosphorylation > NADH dehydrogenase complex > non-core modules > component NduFS4 (1); Cellular respiration > oxidative phosphorylation > NADH dehydrogenase complex > non-core modules > component NduFS5 (1); Cellular respiration > oxidative phosphorylation > NADH dehydrogenase complex > non-core modules > component NduFS6 (1); Cellular respiration > oxidative phosphorylation > NADH dehydrogenase complex > non-core modules > component NDUFC1 (1); Cellular respiration > oxidative phosphorylation > NADH dehydrogenase complex > non-core modules > component P1 (1); Cellular respiration > oxidative phosphorylation > NADH dehydrogenase complex > non-core modules > component P2 (1)

Cellular respiration > oxidative phosphorylation > NADH dehydrogenase complex > non-core modules > alpha subcomplex (9):
- V3.Lp_chr6_0G19546
- V3.Lp_chr4_0G21784
- V3.Lp_chr1_0G15448
- V3.Lp_chr3_0G16688
- V3.Lp_chr1_0G14314
- V3.Lp_chr2_0G13990
- V3.Lp_chr4_0G24702
- V3.Lp_chr2_0G3824
- V3.Lp_chr4_0G19854

Cellular respiration > oxidative phosphorylation > NADH dehydrogenase complex > non-core modules > carbonic anhydrase component (gamma-CA) (2):
V3.Lp_chr2_0G3704, V3.Lp_chr3_0G10918

Cellular respiration > oxidative phosphorylation > NADH dehydrogenase complex > non-core modules > component CAL (1):
- V3.Lp_chr6_0G2936

Cellular respiration > oxidative phosphorylation > NADH dehydrogenase complex > non-core modules > beta subcomplex (8):
V3.Lp_chr1_0G12078, V3.Lp_chr4_0G27306, V3.Lp_chr6_0G9744, V3.Lp_chr7_0.1G10284, V3.Lp_chr7_0.1G10290, V3.Lp_chr7_0.1G12398, V3.Lp_chr7_0.1G3618, V3.Lp_chr7_0.1G5580

Cellular respiration > oxidative phosphorylation > NADH dehydrogenase complex > non-core modules > component NduFS4 (1):
V3.Lp_chr2_0G5912

Cellular respiration > oxidative phosphorylation > NADH dehydrogenase complex > non-core modules > component NduFS5 (1):
V3.Lp_chr7_0.1G4552

Cellular respiration > oxidative phosphorylation > NADH dehydrogenase complex > non-core modules > component NduFS6 (1):
V3.Lp_chr7_0.1G6844

Cellular respiration > oxidative phosphorylation > NADH dehydrogenase complex > non-core modules > component NDUFC1 (1):
- V3.Lp_chr5_0G18586

Cellular respiration > oxidative phosphorylation > NADH dehydrogenase complex > non-core modules > component P1 (1):
- V3.Lp_chr4_0G8034

Cellular respiration > oxidative phosphorylation > NADH dehydrogenase complex > non-core modules > component P2 (1):
V3.Lp_chr5_0G18884
